Pathway: Adipocytokine signaling pathway - Pelecanus crispus (Dalmatian pelican)
KEGG pathway pcri04920
Organism: Pelecanus crispus (Dalmatian pelican) (Eukaryotes > Animals > Birds > other Neoaves)
Genes are placed on KEGG's reference pathway by orthology. The organism may not use every step.
Class: Organismal Systems > Endocrine system

Increased adipocyte volume and number are positively correlated with leptin production, and negatively correlated with production of adiponectin. Leptin is an important regulator of energy intake and metabolic rate primarily by acting at hypothalamic nuclei. Leptin exerts its anorectic effects by modulating the levels of neuropeptides such as NPY, AGRP, and alpha-MSH. This leptin action is through the JAK kinase, STAT3 phosphorylation, and nuclear transcriptional effect. Adiponectin lowers plasma glucose and FFAs. These effects are partly accounted for by adiponectin-induced AMPK activation, which in turn stimulates skeletal muscle fatty acid oxidation and glucose uptake. Furthermore, activation of AMPK by adiponectin suppresses endogenous glucose production, concomitantly with inhibition of PEPCK and G6Pase expression. The proinflammatory cytokine TNFalpha has been implicated as a link between obesity and insulin resistance. TNFalpha interferes with early steps of insulin signaling. Several data have shown that TNFalpha inhibits IRS1 tyrosine phosphorylation by promoting its serine phosphorylation. Among the serine/threonine kinases activated by TNFalpha, JNK, mTOR and IKK have been shown to be involved in this phosphorylation.

## Interactions and regulation (reference wiring, genes placed by orthology)
  TNFRSF1A activates TRADD.
  TRADD activates TRAF2.
  TRAF2 indirectly activates MTOR, MAPK9 group (MAPK9, MAPK8, MAPK10, 104034464 [JNK]) and CHUK/IKBKB.
  MTOR inhibits IRS4.
  CHUK/IKBKB phosphorylates NFKBIA/NFKBIE.
  CHUK/IKBKB inhibits IRS4 by phosphorylation.
  MAPK9 group inhibits IRS4 by phosphorylation.
  TNFRSF1B activates TRAF2.
  NFKB1 dissociates from NFKBIA/NFKBIE.
  PRKCQ activates CHUK/IKBKB and MAPK9 group.
  PRKCQ is linked to Diacylglycerol (relation type not given).
  AKT1/AKT3 is linked to N-Acylsphingosine (relation type not given).
  CD36 is linked to Fatty acid (relation type not given).
  LEPR activates JAK2.
  LEPR indirectly activates PPARA and STK11.
  JAK2 activates STAT3 and PTPN11/104028853 [PTPN11] by phosphorylation.
  STAT3 induces expression of POMC and CPT1A.
  STAT3 represses expression of PPARGC1A and NPY.
  CPT1A is linked to ACSL1 group (ACSL1, ACSL5, ACSL4, ACSL3, ACSBG2, ACSBG1) via Acyl-CoA.
  ACSL1 group is linked to Fatty acid (relation type not given).
  PPARA induces expression of CPT1A.
  PPARA is linked to Long-chain fatty acid (relation type not given).
  STK11 activates PRKAA1 group (PRKAA1, PRKAA2, PRKAB2, PRKAB1, PRKAG2) by phosphorylation.
  PRKAA1 group indirectly activates SLC2A1.
  PRKAA1 group indirectly inhibits PCK1 and 104027975 [G6PC].
  PRKAA1 group inhibits ACACB by phosphorylation.
  ACACB is linked to CPT1A via Malonyl-CoA.
  ADIPOQ activates ADIPOR2/ADIPOR1.
  ADIPOR2/ADIPOR1 indirectly activates PPARA.
  ADIPOR2/ADIPOR1 binds APPL1.
  Calcium cation activates CAMKK2.
  CAMKK2 activates PRKAA1 group by phosphorylation.
  RXRA/RXRG is linked to 9-cis-Retinoic acid (relation type not given).

## Genes
  TNFRSF1A (104024674): tumor necrosis factor receptor superfamily member 1A-like [K03158]
  TRADD (104036761): tumor necrosis factor receptor type 1-associated DEATH domain protein [K03171]
  TNFRSF1B (104028581): tumor necrosis factor receptor superfamily member 1B-like [K05141]
  TRAF2 (104031731): LOW QUALITY PROTEIN: TNF receptor-associated factor 2-like [K03173; EC 2.3.2.27]
  MTOR (104034442): serine/threonine-protein kinase mTOR [K07203; EC 2.7.11.1]
  MAPK9 (104028500): mitogen-activated protein kinase 9 isoform X1 [K04440; EC 2.7.11.24]
  MAPK8 (104029380): mitogen-activated protein kinase 8 [K04440; EC 2.7.11.24]
  MAPK10 (104034219): mitogen-activated protein kinase 10-like [K04440; EC 2.7.11.24]
  104034464: mitogen-activated protein kinase 10-like [K04440; EC 2.7.11.24]
  CHUK (104039002): inhibitor of nuclear factor kappa-B kinase subunit alpha [K04467; EC 2.7.11.10]
  IKBKB (104024544): inhibitor of nuclear factor kappa-B kinase subunit beta [K07209; EC 2.7.11.10]
  NFKBIA (104025795): NF-kappa-B inhibitor alpha [K04734]
  NFKBIE (104032699): LOW QUALITY PROTEIN: NF-kappa-B inhibitor epsilon-like [K05872]
  NFKB1 (104032224): nuclear factor NF-kappa-B p105 subunit [K02580]
  IRS4 (104034411): insulin receptor substrate 2 [K07187]
  AKT1 (104030418): RAC-alpha serine/threonine-protein kinase [K04456; EC 2.7.11.1]
  AKT3 (104032465): RAC-gamma serine/threonine-protein kinase isoform X1 [K04456; EC 2.7.11.1]
  CD36 (104036139): LOW QUALITY PROTEIN: platelet glycoprotein 4-like [K06259]
  ACSL1 (104025160): long-chain-fatty-acid--CoA ligase 1 isoform X1 [K01897; EC 6.2.1.3]
  ACSL5 (104027964): long-chain-fatty-acid--CoA ligase 5 isoform X1 [K01897; EC 6.2.1.3]
  ACSL4 (104034555): long-chain-fatty-acid--CoA ligase 4 isoform X1 [K01897; EC 6.2.1.3]
  ACSL3 (104035275): long-chain-fatty-acid--CoA ligase 3 [K01897; EC 6.2.1.3]
  ACSBG2 (104033170): long-chain-fatty-acid--CoA ligase ACSBG2 [K15013; EC 6.2.1.3]
  ACSBG1 (104036140): long-chain-fatty-acid--CoA ligase ACSBG1 [K15013; EC 6.2.1.3]
  PRKCQ (104027391): protein kinase C theta type [K18052; EC 2.7.11.13]
  LEPR (104030019): leptin receptor [K05062]
  JAK2 (104030110): tyrosine-protein kinase JAK2 [K04447; EC 2.7.10.2]
  STAT3 (104027156): LOW QUALITY PROTEIN: signal transducer and activator of transcription 3 [K04692]
  POMC (104029261): pro-opiomelanocortin [K05228]
  NPY (104026113): pro-neuropeptide Y [K05232]
  PPARGC1A (104024600): peroxisome proliferator-activated receptor gamma coactivator 1-alpha [K07202]
  PCK1 (104032917): phosphoenolpyruvate carboxykinase, cytosolic [GTP] [K01596; EC 4.1.1.32]
  104027975: glucose-6-phosphatase 2-like [K01084; EC 3.1.3.9]
  104028853: tyrosine-protein phosphatase non-receptor type 11-like [K07293; EC 3.1.3.48]
  PTPN11 (104030641): tyrosine-protein phosphatase non-receptor type 11 [K07293; EC 3.1.3.48]
  PPARA (104032368): peroxisome proliferator-activated receptor alpha [K07294]
  RXRA (104032362): retinoic acid receptor RXR-alpha [K08524]
  RXRG (104025450): retinoic acid receptor RXR-gamma [K08526]
  ADIPOQ (104026532): adiponectin-like [K07296]
  ADIPOR2 (104030567): adiponectin receptor protein 2 [K07297]
  ADIPOR1 (104033655): adiponectin receptor protein 1-like [K07297]
  APPL1 (104028766): DCC-interacting protein 13-alpha [K08733]
  STK11 (104032412): serine/threonine-protein kinase STK11 [K07298; EC 2.7.11.1]
  CAMKK2 (104024407): calcium/calmodulin-dependent protein kinase kinase 2 [K07359; EC 2.7.11.17]
  PRKAA1 (104024775): 5'-AMP-activated protein kinase catalytic subunit alpha-1 [K07198; EC 2.7.11.31]
  PRKAA2 (104032262): 5'-AMP-activated protein kinase catalytic subunit alpha-2 [K07198; EC 2.7.11.31]
  PRKAB2 (104031919): 5'-AMP-activated protein kinase subunit beta-2 isoform X1 [K07199]
  PRKAB1 (104033333): 5'-AMP-activated protein kinase subunit beta-1 isoform X1 [K07199]
  PRKAG2 (104027278): 5'-AMP-activated protein kinase subunit gamma-2 [K07200]
  ACACB (104028157): LOW QUALITY PROTEIN: acetyl-CoA carboxylase 2 [K01946; EC 6.4.1.2, 6.3.4.14, 2.1.3.15]
  CPT1A (104038955): carnitine O-palmitoyltransferase 1, liver isoform [K08765; EC 2.3.1.21]
  SLC2A1 (104034700): solute carrier family 2, facilitated glucose transporter member 1 [K07299]
